Organism: Capsicum annuum
Source: MapMan bin assignment (PLAZA 5.0)

Genes assigned to this bin (12):
CAN.G1237.10, CAN.G1241.27, CAN.G1583.1, CAN.G1656.5, CAN.G2021.2, CAN.G410.19, CAN.G561.13, CAN.G567.3, CAN.G6.10, CAN.G726.14, CAN.G816.22, CAN.G851.38

MapMan bin: Phytohormone action > cytokinin > conjugation and degradation > cytokinin dehydrogenase
Identifier: 11.4.3.2
Parent bin: Phytohormone action > cytokinin > conjugation and degradation
